Organism: Pseudalgibacter alginicilyticus HZ22, genome GCF_001310225.1 (Bacteroidota); 12 of 21 orthologous groups of one pathway present.

- SUI1, Translation initiation factor 1 (eIF-1/SUI1) (COG0023): APS56_RS03550 (WP_054724831.1, 108 aa)
- TufA, Translation elongation factor EF-Tu, a GTPase (COG0050): APS56_RS05570 (WP_054725766.1, 395 aa)
- Pth, Peptidyl-tRNA hydrolase (COG0193; EC 3.1.1.29): APS56_RS09605 (WP_054731313.1, 188 aa)
  an N-acyl-L-alpha-aminoacyl-tRNA + H2O = an N-acyl-L-amino acid + a tRNA + H(+)
- PrfA, Protein chain release factor RF1 (COG0216): APS56_RS04515 (WP_054725213.1, 358 aa)
- Efp, Translation elongation factor P (EF-P)/translation initiation factor 5A (eIF-5A) (COG0231): APS56_RS02020 (WP_054724301.1, 188 aa)
- Tsf, Translation elongation factor EF-Ts (COG0264): APS56_RS08175 (WP_054727052.1, 324 aa)
- InfC, Translation initiation factor IF-3 (COG0290): APS56_RS16635 (WP_257720181.1, 181 aa)
- InfA, Translation initiation factor IF-1 (COG0361): APS56_RS14050 (WP_028289261.1, 71 aa)
- FusA, Translation elongation factor EF-G, a GTPase (COG0480): APS56_RS13935 (WP_054729535.1, 708 aa)
- InfB, Translation initiation factor IF-2, a GTPase (COG0532): APS56_RS12890 (WP_054728969.1, 941 aa)
- PrfB, Protein chain release factor PrfB (COG1186): APS56_RS11960 (WP_054728434.1, 135 aa), APS56_RS16165 (WP_157757694.1, 368 aa)
- PrfC, Peptide chain release factor RF-3 (COG4108): APS56_RS05515 (WP_054725739.1, 528 aa)
Not found in this genome: SUI2 (COG1093), GCD2 (COG1184), eRF1 (COG1503), GCD7 (COG1601), TIF6 (COG1976), EFB1 (COG2092), SelB (COG3276), TEF1 (COG5256), GCD11 (COG5257)

Pathway or system: Translation factors.
